# Histidine metabolism - Streptomyces carpaticus SCPM-O-B-9993
KEGG pathway scaf00340
Organism: Streptomyces carpaticus SCPM-O-B-9993 (Prokaryotes > Bacteria > Actinomycetota > Kitasatosporales)
Genes are placed on KEGG's reference pathway by orthology. The organism may not use every step.
Only part of this genome's gene assignments is listed here.
Class: Metabolism > Amino acid metabolism

Reactions:
- L-Histidinol => L-Histidinal. L-Histidinol + NAD+ <=> L-Histidinal + NADH + H+ (R03012, EC 1.1.1.23). Catalysed by histidinol dehydrogenase: hisD (N0X72_06245).
- L-Histidinal => L-Histidine. L-Histidinal + H2O + NAD+ <=> L-Histidine + NADH + H+ (R01163, EC 1.1.1.23). Catalysed by histidinol dehydrogenase: hisD.
- L-Histidine => Urocanate. L-Histidine <=> Urocanate + Ammonia (R01168, EC 4.3.1.3). Catalysed by histidine ammonia-lyase: hutH (N0X72_18615).
- Urocanate => 4-Imidazolone-5-propanoate. 4-Imidazolone-5-propanoate <=> Urocanate + H2O (R02914, EC 4.2.1.49). Catalysed by urocanate hydratase: hutU (N0X72_10390).
- L-Glutamate + L-Cysteine => gamma-L-Glutamyl-L-cysteine. ATP + L-Glutamate + L-Cysteine <=> ADP + Orthophosphate + gamma-L-Glutamyl-L-cysteine (R00894, EC 6.3.2.2). Catalysed by glutamate---cysteine ligase: egtA (N0X72_21030).
